Predicted complex CD200-CLCN5
Organism: Homo sapiens
Complex Portal accession: CPX-11594

Components:
1. CD200 (OX-2 membrane glycoprotein, UniProt P41217)
2. CLCN5 (H(+)/Cl(-) exchange transporter 5, UniProt P51795)

hu.MAP: huMAP3_01943.1
Evidence: machine learning method evidence used in automatic assertion (ECO:0008004)